# Solute transport > carrier-mediated transport > maltose transporter (MEX)

Organism: Tarenaya hassleriana
Source: MapMan bin assignment (PLAZA 5.0)

Genes assigned to this bin (2):
- THA.LOC104802905
- THA.LOC104820830

Identifier: 24.2.14
Parent bin: Solute transport > carrier-mediated transport
